Polypeptide chain elongation in Anabas testudineus

Class: Protein biosynthesis. Proteins placed by automatic annotation (unreviewed entries).

Member: protein-synthesizing GTPase (EC 3.6.5.3). Genes: GFM1 (A0A3Q1IPZ7)
  GTP + H2O = GDP + phosphate + H(+) [RHEA:19669]
